Organism: Zea mays HP301
Source: MaizeGDB_E2P2_HP301 E2P2 pathway table (computationally predicted pathway/genome database)

Steps:
1. prenyl diphosphate <=> 3-methylbut-3-en-1-yl diphosphate (EC 5.3.3.2)
   enzyme: isopentenyl-diphosphate Delta-isomerase, encoded by Zm00027ab195520, Zm00027ab293320, Zm00027ab328440, Zm00027ab354160
2. prenyl diphosphate + 3-methylbut-3-en-1-yl diphosphate => geranyl diphosphate + diphosphate (EC 2.5.1.1)
   enzyme: dimethylallyltranstransferase, encoded by Zm00027ab108300, Zm00027ab311480, Zm00027ab330260
3. geranyl diphosphate + 3-methylbut-3-en-1-yl diphosphate => (2E,6E)-farnesyl diphosphate + diphosphate (EC 2.5.1.10)
   enzyme: (2E,6E)-farnesyl diphosphate synthase, encoded by Zm00027ab108300, Zm00027ab157650, Zm00027ab330260, Zm00027ab347230, Zm00027ab366150
   follows step 1

Genes (10): Zm00027ab195520, Zm00027ab293320, Zm00027ab328440, Zm00027ab354160, Zm00027ab108300, Zm00027ab311480, Zm00027ab330260, Zm00027ab157650, Zm00027ab347230, Zm00027ab366150

This is the pathway trans, trans-farnesyl diphosphate biosynthesis

Identifier: PWY-5123
Synonyms: FPP biosynthesis
Pathway class: All-Trans-Farnesyl-PP-Biosynthesis
Linked pathways: prenyl diphosphate -> methylerythritol phosphate pathway I
Evidence in the reference record: experimental

Summary (from the reference record of this pathway):
General Information: Farnesyl pyrophosphate (FPP) is a crucial compound involved in the biosynthesis of a variety of terpenoids including sesquiterpenoids and sterols. Moreover, FPP is also used in posttranslational modifications of proteins (farnesylation) which is believed to act as a membrane attachment device. The biosynthesis of FPP is largely thought to occur in the cytosol where sesquiterpenoids and sterols are produced. This cytosolic FPP is synthesized from the condensation of DMAPP (dimethylallyl pyrophosphate) and two molecules of IPP (isopentenyl pyrophosphate) originating from the mevalonate pathway I [PMID 16179482, 11289612]. However, FPP is also found in other plant organelles (plastids and mitochondria [PMID 14630967, 16179482]) where IPP and DMAPP may also originate from the methylerythritol phosphate pathway I instead of the mevalonate pathway. The synthesis of FPP is the result of two head-to-tail condensation reactions: first GPP (geranyl pyrophosphate) is formed from the condensation of DMAPP and IPP; another IPP molecule is then added to form FPP.
